Organism: Hyalangium minutum. Proteins placed by automatic annotation (unreviewed entries).

Sub-pathway: L-glutamate 5-semialdehyde from L-glutamate
Step 1 of 2: glutamate 5-kinase (EC 2.7.2.11). Genes: proB (DB31_4487, A0A085W039)
  L-glutamate + ATP = L-glutamyl 5-phosphate + ADP [RHEA:14877]
Step 2 of 2: glutamate-5-semialdehyde dehydrogenase (EC 1.2.1.41). Genes: proA (DB31_1467, A0A085WCD8)
  L-glutamate 5-semialdehyde + phosphate + NADP(+) = L-glutamyl 5-phosphate + NADPH + H(+) [RHEA:19541]

Sub-pathway: L-proline from L-glutamate 5-semialdehyde
Step 1 of 1: pyrroline-5-carboxylate reductase (EC 1.5.1.2). Genes: proC (DB31_5846, A0A085WSZ1)
  L-proline + NAD(+) = (S)-1-pyrroline-5-carboxylate + NADH + 2 H(+) [RHEA:14105]
  L-proline + NADP(+) = (S)-1-pyrroline-5-carboxylate + NADPH + 2 H(+) [RHEA:14109]

Pathway: L-proline biosynthesis (amino-acid biosynthesis) in Hyalangium minutum.
